# Sphingolipid metabolism - Burkholderia pseudomallei 1710b
KEGG pathway bpm00600
Organism: Burkholderia pseudomallei 1710b (Prokaryotes > Bacteria > Betaproteobacteria > Burkholderia)
Genes are placed on KEGG's reference pathway by orthology. The organism may not use every step.
Class: Metabolism > Lipid metabolism

Reactions
N-Acylsphingosine => Glucosylceramide. UDP-glucose + N-Acylsphingosine <=> UDP + Glucosylceramide (R01497, EC 2.4.1.80). Catalysed by ceramide glucosyltransferase: BURPS1710b_0488, BURPS1710b_2860.
Sphingosine 1-phosphate => Ethanolamine phosphate. Sphingosine 1-phosphate <=> Ethanolamine phosphate + Hexadecenal (R06516, EC 4.1.2.27). Catalysed by sphinganine-1-phosphate aldolase: BURPS1710b_A1139, BURPS1710b_A1143.
Sphinganine 1-phosphate => Ethanolamine phosphate. Sphinganine 1-phosphate <=> Ethanolamine phosphate + Hexadecanal (R02464, EC 4.1.2.27). Catalysed by sphinganine-1-phosphate aldolase: BURPS1710b_A1139, BURPS1710b_A1143.
Digalactosylceramide => Galactosylceramide. Digalactosylceramide + H2O <=> Galactosylceramide + D-Galactose (R04019, EC 3.2.1.22). Catalysed by alpha-galactosidase: rafA (BURPS1710b_A1181).
Gangliotriaosylceramide-II3 sulfate => Lactosylceramide sulfate. Gangliotriaosylceramide-II3 sulfate + H2O <=> Lactosylceramide sulfate + N-Acetyl-D-galactosamine (R12963, EC 3.2.1.52). Catalysed by hexosaminidase: bcc1 (BURPS1710b_0725).
Globoside => alpha-D-Galactosyl-(1->4)-beta-D-galactosyl-(1->4)-beta-D-glucosyl-(1<->1)-ceramide. alpha-D-Galactosyl-(1->4)-beta-D-galactosyl-(1->4)-beta-D-glucosyl-(1<->1)-ceramide + N-Acetyl-D-galactosamine <=> Globoside + H2O (R04184, EC 3.2.1.52). Catalysed by hexosaminidase: bcc1.
alpha-D-Galactosyl-(1->4)-beta-D-galactosyl-(1->4)-beta-D-glucosyl-(1<->1)-ceramide => Lactosylceramide. alpha-D-Galactosyl-(1->4)-beta-D-galactosyl-(1->4)-beta-D-glucosyl-(1<->1)-ceramide + H2O <=> D-Galactose + Lactosylceramide (R03618, EC 3.2.1.22). Catalysed by alpha-galactosidase: rafA.
N-Acetyl-D-galactosaminyl-(N-acetylneuraminyl)-D-galactosyl-D-glucosylceramide => GM3. N-Acetyl-D-galactosaminyl-(N-acetylneuraminyl)-D-galactosyl-D-glucosylceramide + H2O <=> GM3 + N-Acetyl-D-galactosamine (R04586, EC 3.2.1.52). Catalysed by hexosaminidase: bcc1.
GA2 => Lactosylceramide. GA2 + H2O <=> Lactosylceramide + N-Acetyl-D-galactosamine (R03492, EC 3.2.1.52). Catalysed by hexosaminidase: bcc1.

Compounds on the reference map, across all species
L-Serine; Palmitoyl-CoA; N-Acylsphingosine; Sphingosine; Ethanolamine phosphate; Sphingomyelin; Sphinganine; Sphinganine 1-phosphate; Glucosylceramide; Lactosylceramide; Psychosine; Galactosylceramide; 3-Dehydrosphinganine; Ceramide 1-phosphate; D-Glucosylsphingosine; Globoside; Lactosylceramide sulfate; Sphingosyl-phosphocholine; GM3; alpha-D-Galactosyl-(1->4)-beta-D-galactosyl-(1->4)-beta-D-glucosyl-(1<->1)-ceramide; N-Acetyl-D-galactosaminyl-(N-acetylneuraminyl)-D-galactosyl-D-glucosylceramide; D-Galactosyl-N-acetyl-D-galactosaminyl-(N-acetylneuraminyl)-D-galactosyl-D-glucosylceramide; Ceramide 2-aminoethylphosphonate; Ceramide phosphoethanolamine; Sphingosine 1-phosphate; Sulfatide; Digalactosylceramide; Digalactosylceramide sulfate; GM4; GA2; GA1; Dihydroceramide; Phytosphingosine; Phytoceramide; Gangliotriaosylceramide-II3 sulfate

Related pathways
Glycine, serine and threonine metabolism
